MapMan bin: Cellular respiration > pyruvate oxidation > mitochondrial pyruvate dehydrogenase complex > dihydrolipoamide dehydrogenase component E3
Species: Triticum dicoccoides
Database: MapMan bin assignment (PLAZA 5.0)
Identifier: 2.2.1.3
Parent bin: Cellular respiration > pyruvate oxidation > mitochondrial pyruvate dehydrogenase complex

Genes assigned to this bin (4):
LOC119327734, TRIDC1AG009170, TRIDC1BG011360, LOC119366632
